One subsystem of AGORA2 Nesterenkonia massiliensis NP1, a genome-scale metabolic model of Nesterenkonia massiliensis NP1, version 2.01: 13 reactions and 19 genes.
Reactions are grouped by the subsystem they have in other AGORA2 strains.

1. ATP synthase (four protons for one ATP), EC 3.6.3.14
   ADP [cytoplasm] + 4 proton [extracellular] + hydrogenphosphate [cytoplasm] → ATP [cytoplasm] + Water [cytoplasm] + 3 proton [cytoplasm]
   Genes: TX78_RS05730 and TX78_RS05710 and unknown gene and TX78_RS05715 and unknown gene and TX78_RS05725 and unknown genes and TX78_RS05720

2. cytochrome-c oxidase (2 protons), EC 1.9.3.1
   2 Ferrocytochrome C + 2 proton + 0.5 O2 → 2 Ferricytochrome c + Water  (cytoplasm)
   Genes: TX78_RS00565 or TX78_RS00560 or TX78_RS00540

3. cytochrome-c oxidase (H+/e- = 2), EC 1.9.3.1
   2 Ferrocytochrome C [cytoplasm] + 6 proton [cytoplasm] + 0.5 O2 [cytoplasm] → 2 Ferricytochrome c [cytoplasm] + Water [cytoplasm] + 4 proton [extracellular]
   Genes: unknown gene and TX78_RS00560 and TX78_RS00540 and TX78_RS00565

4. cytochrome oxidase bd (ubiquinol-8: 2 protons), EC 1.10.3.14
   2 proton [cytoplasm] + 0.5 O2 [cytoplasm] + Ubiquinol-8 [cytoplasm] → Water [cytoplasm] + 2 proton [extracellular] + Ubiquinone-8 [cytoplasm]
   Genes: (TX78_RS11440 and TX78_RS11445) or (TX78_RS09880 and unknown genes and TX78_RS00520 and unknown genes and TX78_RS00530) or (TX78_RS11430 and unknown genes and TX78_RS13555 and unknown genes

5. ferredoxin oxidoreductase, EC 1.18.1.2
   Reduced ferredoxin + Nicotinamide adenine dinucleotide phosphate ⇌ Oxidized ferredoxin + proton + Nicotinamide adenine dinucleotide phosphate - reduced  (cytoplasm)
   Genes: TX78_RS03295

6. hydrogenase (ubiquinone-8: 2 protons), EC 1.12.99.6
   Hydrogen [cytoplasm] + 2 proton [cytoplasm] + Ubiquinone-8 [cytoplasm] → 2 proton [extracellular] + Ubiquinol-8 [cytoplasm]
   Genes: unknown genes and TX78_RS11445 and unknown genes

7. NADH dehydrogenase (ubiquinone-8 ), EC 1.6.5.3
   proton + Nicotinamide adenine dinucleotide - reduced + Ubiquinone-8 → Nicotinamide adenine dinucleotide + Ubiquinol-8  (cytoplasm)
   Genes: TX78_RS09945

8. NADH dehydrogenase (demethylmenaquinone-8 & 0 protons), EC 1.6.5.3
   2-Demethylmenaquinone 8 + proton + Nicotinamide adenine dinucleotide - reduced → 2-Demethylmenaquinol 8 + Nicotinamide adenine dinucleotide  (cytoplasm)
   Genes: TX78_RS09945

9. cytochrome oxidase bd (menaquinol-8: 2 protons), EC 1.10.3.12
   2 proton [cytoplasm] + Menaquinol 8 [cytoplasm] + 0.5 O2 [cytoplasm] → Water [cytoplasm] + 2 proton [extracellular] + Menaquinone 8 [cytoplasm]
   Genes: TX78_RS00520 or TX78_RS11445 or TX78_RS00530 or TX78_RS11440 or TX78_RS09880

10. NADH dehydrogenase (menaquinone-8 & 0 protons), EC 1.6.5.3
   proton + Menaquinone 8 + Nicotinamide adenine dinucleotide - reduced → Menaquinol 8 + Nicotinamide adenine dinucleotide  (cytoplasm)
   Genes: TX78_RS09945

11. Nitrate reductase (Menaquinol-8), EC 1.7.99.4
   2 proton [cytoplasm] + Menaquinol 8 [cytoplasm] + Nitrate [cytoplasm] → Water [cytoplasm] + 2 proton [extracellular] + Menaquinone 8 [cytoplasm] + Nitrite [cytoplasm]
   Genes: TX78_RS03500

12. nitrite Reductase (NADH), EC 1.7.1.15
   5 proton + 3 Nicotinamide adenine dinucleotide - reduced + Nitrite → 2 Water + 3 Nicotinamide adenine dinucleotide + Ammonium  (cytoplasm)
   Genes: TX78_RS03500 and unknown gene and TX78_RS03505

13. Nitrite reductase (NADP), EC 1.7.1.4
   5 proton + 3 Nicotinamide adenine dinucleotide phosphate - reduced + Nitrite → 2 Water + 3 Nicotinamide adenine dinucleotide phosphate + Ammonium  (cytoplasm)
   Genes: TX78_RS03500 or TX78_RS03505

Genes: TX78_RS05730, TX78_RS05710, TX78_RS05715, TX78_RS05725, TX78_RS05720, TX78_RS00565, TX78_RS00560, TX78_RS00540, TX78_RS11440, TX78_RS11445, TX78_RS09880, TX78_RS00520, TX78_RS00530, TX78_RS11430, TX78_RS13555, TX78_RS03295, TX78_RS09945, TX78_RS03500, TX78_RS03505

Subsystem: Respiration